A KEGG organism pathway
Organism: Triticum dicoccoides (wild emmer wheat) (Eukaryotes > Plants > Monocots > Grass family)
The steps and any description are KEGG's general ones. This genome's genes are matched to them by orthology.

Reactions
* L-Selenocysteine => L-Alanine + Hydrogen selenide. L-Selenocysteine + Reduced acceptor <=> Hydrogen selenide + L-Alanine + Acceptor (R03599, EC 4.4.1.16). Catalysed by cysteine desulfurase / selenocysteine lyase: 119286267, 119295508.
* Selenate => Adenylyl selenate. ATP + Selenate <=> Diphosphate + Adenylyl selenate (R04929, EC 2.7.7.4). Catalysed by 3'-phosphoadenosine 5'-phosphosulfate synthase: 119303098, 119311775, 119352800, 119361844.
* L-Selenocysteine => L-Selenocystathionine. O-Phosphorylhomoserine + L-Selenocysteine <=> L-Selenocystathionine + Orthophosphate (R04944, EC 2.5.1.48). Catalysed by cystathionine gamma-synthase: 119285889, 119296170, 119343815, 119344617, 119344680, 119345168, 119346144, 119347801, 119357507, 119367033, 119367034, 119367037, 119367040.
* L-Selenocystathionine => Selenohomocysteine. L-Selenocystathionine + H2O <=> Selenohomocysteine + Ammonia + Pyruvate (R04941, EC 4.4.1.13). Catalysed by cysteine-S-conjugate beta-lyase: 119330883, 119339932.
* Selenohomocysteine => L-Selenomethionine. Selenohomocysteine + 5-Methyltetrahydropteroyltri-L-glutamate <=> L-Selenomethionine + Tetrahydropteroyltri-L-glutamate (R09365, EC 2.1.1.14). Catalysed by 5-methyltetrahydropteroyltriglutamate--homocysteine methyltransferase: 119287143, 119294549, 119298863, 119307137.
* L-Selenomethionine => Methaneselenol. L-Selenomethionine + H2O <=> Methaneselenol + Ammonia + 2-Oxobutanoate (R04770, EC 4.4.1.11). Catalysed by methionine-gamma-lyase: 119271774, 119284317, 119336475.
* L-Selenomethionine <=> Se-Methylselenomethionine. S-Adenosyl-L-methionine + L-Selenomethionine <=> S-Adenosyl-L-homocysteine + Se-Methylselenomethionine (R04772, EC 2.1.1.12). Catalysed by methionine S-methyltransferase: 119310317, 119315685, 119327467, 119358163.
* L-Selenomethionine => Selenomethionyl-tRNA(Met). ATP + L-Selenomethionine + tRNA(Met) <=> AMP + Diphosphate + Selenomethionyl-tRNA(Met) (R04773, EC 6.1.1.10). Catalysed by methionyl-tRNA synthetase: 119284874, 119284934, 119291202, 119291259, 119299492, 119307610, 119331093, 119338777.
* L-Selenocysteine => L-Selenocystathionine. O-Succinyl-L-homoserine + L-Selenocysteine <=> L-Selenocystathionine + Succinate (R04946, EC 2.5.1.48). Catalysed by cystathionine gamma-synthase: 119285889, 119296170, 119343815, 119344617, 119344680, 119345168, 119346144, 119347801, 119357507, 119367033, 119367034, 119367037, 119367040.
* Selenite => Hydrogen selenide. Hydrogen selenide + 3 NADP+ + 3 H2O <=> Selenite + 3 NADPH + 5 H+ (R03596, EC 1.8.1.9). Catalysed by thioredoxin reductase (NADPH): 119317636, 119322706, 119330892, 119338214, 119357670, 119360679.
* Methylselenic acid => Methaneselenol. 2 NADPH + 2 H+ + Methylselenic acid <=> 2 NADP+ + 2 H2O + Methaneselenol (R09372, EC 1.8.1.9). Catalysed by thioredoxin reductase (NADPH): 119317636, 119322706, 119330892, 119338214, 119357670, 119360679.

This pathway is Selenocompound metabolism - Triticum dicoccoides (wild emmer wheat).
KEGG pathway tdc00450
Class: Metabolism > Metabolism of other amino acids
